A KEGG organism pathway
Organism: Olsenella sp. oral taxon 807 (Prokaryotes > Bacteria > Actinomycetota > Olsenella)
Projected from a reference pathway through KEGG orthologs, so not all of it need apply to this organism.

Reaction sequence 1
Step 1: Acetyl-CoA <=> Acetyl phosphate. Acetyl-CoA + Orthophosphate <=> CoA + Acetyl phosphate (R00230, EC 2.3.1.8). Catalysed by phosphate acetyltransferase: ADJ70_12555.
Step 2: Acetyl phosphate <=> Acetate. ATP + Acetate <=> ADP + Acetyl phosphate (R00315, EC 2.7.2.1). Catalysed by acetate kinase: ADJ70_12540.

This pathway is Taurine and hypotaurine metabolism - Olsenella sp. oral taxon 807.
KEGG pathway olo00430
Class: Metabolism > Metabolism of other amino acids

Modules complete in this genome
- Phosphate acetyltransferase-acetate kinase pathway, acetyl-CoA => acetate (M00579)
